Vesicle trafficking > post-Golgi trafficking > clathrin coated vesicle (CCV) machinery > AP-1 trans-Golgi network cargo adaptor complex > small subunit sigma (AP1S)
Coffea canephora, MapMan bin assignment (PLAZA 5.0)

Identifier: 22.3.1.2.4
Parent bin: Vesicle trafficking > post-Golgi trafficking > clathrin coated vesicle (CCV) machinery > AP-1 trans-Golgi network cargo adaptor complex

Genes assigned to this bin (2):
- Cc11_g06430
- Cc05_g01370
